Organism: Hyperthermus butylicus DSM 5456. Proteins placed by automatic annotation (unreviewed entries).

Other members. Genes: Hbut_0791 (A2BKY3)

Pathway: coenzyme F420 biosynthesis (cofactor biosynthesis) in Hyperthermus butylicus DSM 5456.
